cuticular wax biosynthesis

Organism: Quercus lobata
Source: ValleyoakCyc enzyme list, placed on PMN pathways by enzyme name (computationally predicted pathway/genome database)

Reaction steps:
1. a very-long-chain fatty acyl-CoA + NADPH + H+ => a very-long-chain fatty aldehyde + coenzyme A + NADP+ (EC 1.2.1; RXN-1021)
   no enzyme is linked to this step in the database
2. a very-long-chain fatty aldehyde => an alkane + carbon monoxide (EC 4.1.99.5; RXN-1025)
   enzyme: fatty aldehyde decarbonylase, encoded by QL04P025518, QL04P025562, QL04P025594, QL04P025674, QL04P025706, QL04P025730, QL04P025776, QL04P025782, QL11P047771, QL11P047781, QL11P047810, QL02P095535
3. an alkane => a secondary alcohol (RXN-1022)
   enzyme: midchain alkane hydroxylase, encoded by QL02P014200, QL02P014216, QL02P074207, QL02P074214, QL02P074360, QL02P074374, QL02P074377, QL12P001841, QL12P001852, QL12P018815, QL03P056467
4. a secondary alcohol + an oxidized electron carrier => a ketone + a reduced two electron carrier (EC 1.1.99; RXN-1023)
   no enzyme is linked to this step in the database
5. a very-long-chain fatty acyl-CoA + 2 NADPH + 2 H+ => a very-long-chain fatty alcohol + 2 NADP+ + coenzyme A (EC 1.2.1; RXNQT-4192)
   no enzyme is linked to this step in the database
6. a very-long-chain fatty alcohol + a long-chain fatty acyl-CoA => a wax ester + coenzyme A (EC 2.3.1.75; RXNQT-4193)
   no enzyme is linked to this step in the database

Genes (23): QL04P025518, QL04P025562, QL04P025594, QL04P025674, QL04P025706, QL04P025730, QL04P025776, QL04P025782, QL11P047771, QL11P047781, QL11P047810, CER3, QL02P014200, QL02P014216, QL02P074207, QL02P074214, QL02P074360, QL02P074374, QL02P074377, QL12P001841, QL12P001852, QL12P018815, QL03P056467

Identifier: PWY-282
Pathway class: Epidermal Structures; Fatty Acid and Lipid Biosynthesis
Linked pathways: a very-long-chain fatty acyl-CoA -> very long chain fatty acid biosynthesis I
Evidence in the reference record: experimental
References: PMID 10330468, 16980563, 18621978, 17905869

Summary (from the reference record of this pathway):
Above-ground epidermal surfaces of vascular plants are covered by a lipophilic layer known as the cuticle. Plant cuticles are composed of cutin (cutin biosynthesis) and cuticular wax. The major components of cuticular wax are very long chain fatty acids (chain length is greater than 18 carbon) and very long chain fatty acid derived aldehydes, alkanes, secondary alcohols, ketones, primary alcohols, and wax esters. The composition of cuticular wax varies among species and even within species in different tissues and at different developmental stages.
